Vesicle trafficking > exocytic trafficking > Exocyst complex > component EXO84
Actinidia chinensis, MapMan bin assignment (PLAZA 5.0)

Identifier: 22.5.1.8
Parent bin: Vesicle trafficking > exocytic trafficking > Exocyst complex

Genes assigned to this bin (6):
- Actinidia01173
- Actinidia12731
- Actinidia14054
- Actinidia21866
- Actinidia22387
- Actinidia37537
